Molybdopterin biosynthesis in Oleispira antarctica RB-8

Class: Cofactor biosynthesis. Proteins placed by automatic annotation (unreviewed entries).

Member: molybdopterin synthase (EC 2.8.1.12). Genes: moaE (OLEAN_C08400, R4YKG7)
  2 [molybdopterin-synthase sulfur-carrier protein]-C-terminal-Gly-aminoethanethioate + cyclic pyranopterin phosphate + H2O = molybdopterin + 2 [molybdopterin-synthase sulfur-carrier protein]-C-terminal Gly-Gly + 2 H(+) [RHEA:26333]
Member: molybdopterin molybdotransferase (EC 2.10.1.1). Genes: moeA (OLEAN_C03060, R4YJT0)
  adenylyl-molybdopterin + molybdate = Mo-molybdopterin + AMP + H(+) [RHEA:35047]
Member: GTP 3',8-cyclase (EC 4.1.99.22). Genes: moaA2 (OLEAN_C32950, R4YQM6)
  GTP + AH2 + S-adenosyl-L-methionine = (8S)-3',8-cyclo-7,8-dihydroguanosine 5'-triphosphate + 5'-deoxyadenosine + L-methionine + A + H(+) [RHEA:49576]
Member: cyclic pyranopterin monophosphate synthase (EC 4.6.1.17). Genes: moaC (OLEAN_C03080, R4YQX0)
  (8S)-3',8-cyclo-7,8-dihydroguanosine 5'-triphosphate = cyclic pyranopterin phosphate + diphosphate [RHEA:49580]
Other members. Genes: moaB (OLEAN_C11060, R4YL31)
